One subsystem of EMBL GEMs Draconibacterium orientale FH5, a genome-scale metabolic model of Draconibacterium orientale FH5: 3 reactions and 2 genes.
The model file names no subsystems; reactions are grouped by the subsystem or pathway that their identifiers have in BiGG, VMH, KEGG or MetaCyc, so a group may be only a fragment of its pathway.

1. Starch hydrolysis by alpha-1,4-amylase and alpha-1,6 pullulanase
   499 H2O + Starch n=1200 repeat units (300 repeat units amylose, 900 repeat units amylopectin, corresponds to potatoe starch) => 100 D-Glucose + 100 Maltose + 300 Maltotriose  (extracellular space)
   Genes: BMW53_RS02395 [WP_038557482_1] and pulA [WP_051567685_1]

2. Amylose hydrolysis by alpha-1,4-amylase
   199 H2O + Amylose (n=300 repeat units, alpha-1,4-glc) => 100 D-Glucose + 100 Maltose  (extracellular space)
   Genes: BMW53_RS02395 [WP_038557482_1]

3. Pullulane hydrolysis by alpha-1,6 pullulanase and ?
   399 H2O + Pullulan (n=1200 repeat units, alpha-1,4 and alph-1,6 bounds) => 400 Maltotriose  (extracellular space)
   Genes: pulA [WP_051567685_1]

Subsystem: Starch metabolism